# Polyamine metabolism > polyamine degradation > FAD-dependent polyamine oxidase activities > cytosolic polyamine oxidase (PAO1)

Organism: Physcomitrium patens
Source: MapMan bin assignment (MapMan store resource 542)

Genes assigned to this bin (1):
- pp3c19_16810v3.1

Identifier: 8.5.2.1
Parent bin: Polyamine metabolism > polyamine degradation > FAD-dependent polyamine oxidase activities
